One subsystem of EMBL GEMs Deferrisoma camini S3R1, a genome-scale metabolic model of Deferrisoma camini S3R1: 4 reactions and 3 genes.
The model file names no subsystems; reactions are grouped by the subsystem or pathway that their identifiers have in BiGG, VMH, KEGG or MetaCyc, so a group may be only a fragment of its pathway.

reaction | equation | compartment | EC | gene rule | PMID
Adenosine 5'-phosphosulfate reductase; | Adenosine 5'-phosphosulfate + Reduced thioredoxin -> AMP + 2 H+ + Sulfite + Oxidized thioredoxin | cytosol | 1.8.4.10 | WP_025322066.1 | -
Sulfite reductase (ferredoxin dependent) | 8 H+ + Sulfite + 3 Ferredoxin (reduced form 4:2) -> 3 H2O + Hydrogen sulfide + 3 Ferredoxin (oxidized form 4:2) | cytosol | - | WP_025322083.1 and WP_084318988.1 | -
Thiosulfate Reductase | 2 Reduced glutathione + Thiosulfate <-> Oxidized glutathione + Hydrogen sulfide + Sulfite | cytosol | 2.8.1.3 | - | -
Sulfite reductase (NADPH2) | 5 H+ + 3 Nicotinamide adenine dinucleotide phosphate - reduced + Sulfite -> 3 H2O + Hydrogen sulfide + 3 Nicotinamide adenine dinucleotide phosphate | cytosol | 1.8.1.2 | WP_025322083.1 and WP_084318988.1 | -

Genes: WP_025322066.1, WP_025322083.1, WP_084318988.1

Subsystem: Sulfur metabolism